293424.7 (emmamglass/bacterialvaginosis_interactions): Peptidoglycan biosynthesis
Organism: uncultured Gardnerella sp.
8 reactions and 6 genes.
The model file names no subsystems; reactions are grouped by the subsystem or pathway that their identifiers have in BiGG, VMH, KEGG or MetaCyc, so a group may be only a fragment of its pathway.
Gene identifiers with a prefix, such as avc:NCTC10951_01946, appear to be sequence matches in KEGG and can belong to other species.

1. Undecaprenyl-diphosphate phosphohydrolase, EC 3.6.1.27
   Bactoprenyl diphosphate + H2O -> Undecaprenylphosphate + Phosphate + 2 H+  (cytosol)
   Genes: avc:NCTC10951_01946 or sif:Sinf_1524

2. Udpmurac(Oyl-L-Ala-D-Gamma-Glu-L-Lys-D-Ala-D-Ala):Undecaprenyl-Phosphate Phospho-N-Acetylmuramoyl-Pentapeptide-Transferase, EC 2.7.8.13
   UDPMurAc(oyl-L-Ala-D-gamma-Glu-L-Lys-D-Ala-D-Ala) + Undecaprenylphosphate <-> MurAc(oyl-L-Ala-D-gamma-Glu-L-Lys-D-Ala-D-Ala)-diphospho- undecaprenol + UMP  (cytosol)
   Genes: gva:HMPREF0424_1104

3. Udp-N-Acetylmuramoyl-L-Alanyl-Gamma-D-Glutamyl-Meso-2,6-Diaminopimeloyl-D-Alanyl-D-Alanine:Undecaprenyl-Phosphate Phospho-N-Acetylmuramoyl-Pentapeptide-Transferase, EC 2.7.8.13
   Undecaprenylphosphate + UDP-N-acetylmuramoyl-L-alanyl-D-glutamyl-6-carboxy-L-lysyl-D-alanyl- D-alanine <-> UMP + Undecaprenyl-diphospho-N-acetylmuramoyl-L-alanyl-D-glutamyl-meso-2-6-diaminopimeloyl-D-alanyl-D-alanine  (cytosol)
   Genes: gva:HMPREF0424_1104

4. Udp-N-Acetyl-D-Glucosamine:Undecaprenyl-Diphospho-N-Acetylmuramoyl-L-Alanyl-Gamma-D-Glutamyl-Meso-2,6-Diaminopimeloyl-D-Alanyl-D-Alanine 4-Beta-N-Acetylglucosaminlytransferase, EC 2.4.1.227
   Undecaprenyl-diphospho-N-acetylmuramoyl-L-alanyl-D-glutamyl-meso-2-6-diaminopimeloyl-D-alanyl-D-alanine + UDP-N-acetylglucosamine <-> Undecaprenyl-diphospho-N-acetylmuramoyl--N-acetylglucosamine-L-ala-D-glu-meso-2-6-diaminopimeloyl-D-ala-D-ala + UDP  (cytosol)
   Genes: lxy:O159_16300

5. Udp-N-Acetyl-D-Glucosamine:N-Acetyl-Alpha-D-Muramyl(Oyl-L-Ala-Gamma-D-Glu-L-Lys-D-Ala-D-Ala)-Diphosphoundecaprenol 4-Beta-N-Acetylglucosaminlytransferase, EC 2.4.1.227
   MurAc(oyl-L-Ala-D-gamma-Glu-L-Lys-D-Ala-D-Ala)-diphospho- undecaprenol + UDP-N-acetylglucosamine <-> Undecaprenyl-diphospho-N-acetylmuramoyl-(N-acetylglucosamine)-L-alanyl-gamma-D-glutamyl-L-lysyl-D-alanyl-D-alanine + UDP  (cytosol)
   Genes: lxy:O159_16300

6. Udp-N-Acetylmuramoyl-L-Alanyl-D-Glutamyl-L-Lysine:Alanyl-D-Alanine Ligase (Adp-Forming), EC 6.3.2.10
   UDP-N-acetylmuramoyl-L-alanyl-D-glutamyl-L-lysine + ATP + Ala-Ala <-> UDP-N-acetylmuramoyl-L-alanyl-D-glutamyl-L-lysyl-D-alanyl-D-alanine + ADP + Phosphate + H+  (cytosol)
   Genes: gvh:HMPREF9231_1087 or slac:SKTS_14590

7. UDP-N-acetylmuramoyl-L-alanyl-D-glutamate:L-lysine ligase, EC 6.3.2.7
   L-Lysine + ATP + UDP-N-acetylmuramoyl-L-alanyl-D-glutamate -> UDP-N-acetylmuramoyl-L-alanyl-gamma-D-glutamyl-L-lysine + ADP + Phosphate + H+  (cytosol)

8. UDP-N-acetylmuramoyl-L-alanyl-D-glutamyl-L-lysine:alanyl-D-alanine, EC 6.3.2.10
   ATP + Ala-Ala + UDP-N-acetylmuramoyl-L-alanyl-gamma-D-glutamyl-L-lysine -> UDPMurAc(oyl-L-Ala-D-gamma-Glu-L-Lys-D-Ala-D-Ala) + ADP + Phosphate + H+  (cytosol)